Phenylacetate degradation in Thermoflexus hugenholtzii JAD2

Class: Aromatic compound metabolism. Proteins placed by automatic annotation (unreviewed entries).

Member: phenylacetate--CoA ligase (EC 6.2.1.30). Genes: SAMN02746019_00018290 (A0A212RQU7)
  2-phenylacetate + ATP + CoA = phenylacetyl-CoA + AMP + diphosphate [RHEA:20956]
